MapMan bin: Protein modification > glycosylation > N-linked glycosylation > dolichol-phosphate biosynthesis > cis-prenyltransferase (LEW1)
Species: Quercus lobata
Database: MapMan bin assignment (PLAZA 5.0)
Identifier: 18.1.1.1.3
Parent bin: Protein modification > glycosylation > N-linked glycosylation > dolichol-phosphate biosynthesis

Genes assigned to this bin (2):
- LOC115966277 (dehydrodolichyl diphosphate synthase complex subunit NUS1-like)
- LOC115967897 (dehydrodolichyl diphosphate synthase complex subunit NUS1-like)
